A KEGG organism pathway
Organism: Caenibius tardaugens (Prokaryotes > Bacteria > Alphaproteobacteria > Caenibius)
Projected from a reference pathway through KEGG orthologs, so not all of it need apply to this organism.

## Reaction sequence 1
(1) UDP-glucose => UDP-glucuronate. UDP-glucose + H2O + 2 NAD+ <=> UDP-glucuronate + 2 NADH + 2 H+ (R00286, EC 1.1.1.22). Catalysed by UDPglucose 6-dehydrogenase: EGO55_19405.
(2) UDP-glucuronate <=> UDP-D-galacturonate (R01385, EC 5.1.3.6). Catalysed by UDP-glucuronate 4-epimerase: EGO55_10085, EGO55_10650.

## Further reactions
- L-Gulonate <=> L-Gulono-1,4-lactone. L-Gulono-1,4-lactone + H2O <=> L-Gulonate (R02933, EC 3.1.1.17). Catalysed by gluconolactonase: EGO55_14250.
- D-Glucuronolactone <=> D-Glucarate. D-Glucuronolactone + NAD+ + 2 H2O <=> D-Glucarate + NADH + H+ (R02957, EC 1.2.1.3). Catalysed by aldehyde dehydrogenase (NAD+): EGO55_03210, EGO55_06030.
- 2,5-Dioxopentanoate <=> 2-Oxoglutarate. 2,5-Dioxopentanoate + NADP+ + H2O <=> 2-Oxoglutarate + NADPH + H+ (R00264, EC 1.2.1.3). Catalysed by aldehyde dehydrogenase (NAD+): EGO55_03210, EGO55_06030.

## Compounds on the reference map, across all species
Pyruvate; 2-Oxoglutarate; UDP-glucose; Ascorbate; GDP-mannose; myo-Inositol; UDP-glucuronate; D-Glucuronate; D-Arabinose; D-Xylulose 5-phosphate; L-Arabinose; D-Galacturonate; 2,5-Dioxopentanoate; L-Arabinonate; D-Tagaturonate; UDP-D-galacturonate; 3-Dehydro-L-gulonate; D-Arabinono-1,4-lactone; 5-Dehydro-4-deoxy-D-glucarate; 2-Dehydro-3-deoxy-L-arabinonate; L-Gulonate; D-Glucarate; D-Arabinonate; D-Galactarate; L-Gulono-1,4-lactone; Monodehydroascorbate; L-Ribulose 5-phosphate; L-Arabinono-1,4-lactone; L-Galactono-1,4-lactone; 2-Hydroxy-3-oxopropanoate; Threonate; L-Galactose; GDP-L-galactose; D-Glucuronolactone; beta-D-Glucuronoside; 3-Dehydro-L-threonate; L-xylo-Hexulonolactone; L-Xylulose 5-phosphate; 2-Dehydro-3-deoxy-D-xylonate; 2-Dehydro-3-deoxy-D-glucarate; 1-Phospho-alpha-D-galacturonate; (4R,5S)-4,5,6-Trihydroxy-2,3-dioxohexanoate; D-Glucuronate 1-phosphate; L-Xylonate; L-Lyxonate; Dehydroascorbate; Dehydro-D-arabinono-1,4-lactone; 3-Dehydro-L-gulonate 6-phosphate; L-Gulose; L-Gulose 1-phosphate; GDP-L-gulose; beta-L-Galactose 1-phosphate; L-Galactonate; L-Ascorbate 6-phosphate; D-Galactaro-1,5-lactone; D-Galactaro-1,4-lactone; L-Galactono-1,5-lactone

The pathway described above: Ascorbate and aldarate metabolism - Caenibius tardaugens
KEGG pathway ntd00053
Class: Metabolism > Carbohydrate metabolism

## Modules complete in this genome
- UDP-GlcA/GalA biosynthesis, UDP-Glc => UDP-GlcA => UDP-GalA (M00999)

## Related pathways
- Citrate cycle (TCA cycle); Pentose and glucuronate interconversions; Fructose and mannose metabolism; Amino sugar and nucleotide sugar metabolism; Glyoxylate and dicarboxylate metabolism
